IMP biosynthesis via de novo pathway in Sulfuricaulis limicola

Class: Purine metabolism. Proteins placed by automatic annotation (unreviewed entries).

Sub-pathway: IMP from 5-formamido-1-(5-phospho-D-ribosyl)imidazole-4-carboxamide
Step 1 of 1: IMP cyclohydrolase (EC 3.5.4.10); phosphoribosylaminoimidazolecarboxamide formyltransferase (EC 2.1.2.3). Genes: purH (SCL_2718, A0A1B4XJL0)
  IMP + H2O = 5-formamido-1-(5-phospho-D-ribosyl)imidazole-4-carboxamide [RHEA:18445]
  (6R)-10-formyltetrahydrofolate + 5-amino-1-(5-phospho-beta-D-ribosyl)imidazole-4-carboxamide = 5-formamido-1-(5-phospho-D-ribosyl)imidazole-4-carboxamide + (6S)-5,6,7,8-tetrahydrofolate [RHEA:22192]

Sub-pathway: N(1)-(5-phospho-D-ribosyl)glycinamide from 5-phospho-alpha-D-ribose 1-diphosphate
Step 1 of 2: amidophosphoribosyltransferase (EC 2.4.2.14). Genes: purF (SCL_0585, A0A1B4XDM5)
  5-phospho-beta-D-ribosylamine + L-glutamate + diphosphate = 5-phospho-alpha-D-ribose 1-diphosphate + L-glutamine + H2O [RHEA:14905]
Step 2 of 2: phosphoribosylamine--glycine ligase (EC 6.3.4.13). Genes: purD (SCL_2720, A0A1B4XJL8)
  5-phospho-beta-D-ribosylamine + glycine + ATP = N(1)-(5-phospho-beta-D-ribosyl)glycinamide + ADP + phosphate + H(+) [RHEA:17453]

Sub-pathway: N(2)-formyl-N(1)-(5-phospho-D-ribosyl)glycinamide from N(1)-(5-phospho-D-ribosyl)glycinamide (10-formyl THF route)
Step 1 of 1: phosphoribosylglycinamide formyltransferase 1 (EC 2.1.2.2). Genes: purN (SCL_0487, A0A1B4XDC0)
  N(1)-(5-phospho-beta-D-ribosyl)glycinamide + (6R)-10-formyltetrahydrofolate = N(2)-formyl-N(1)-(5-phospho-beta-D-ribosyl)glycinamide + (6S)-5,6,7,8-tetrahydrofolate + H(+) [RHEA:15053]

Sub-pathway: N(2)-formyl-N(1)-(5-phospho-D-ribosyl)glycinamide from N(1)-(5-phospho-D-ribosyl)glycinamide (formate route)
Step 1 of 1: phosphoribosylglycinamide formyltransferase 2 (EC 6.3.1.21). Genes: purT (SCL_1143, A0A1B4XF92)
  N(1)-(5-phospho-beta-D-ribosyl)glycinamide + formate + ATP = N(2)-formyl-N(1)-(5-phospho-beta-D-ribosyl)glycinamide + ADP + phosphate + H(+) [RHEA:24829]

Sub-pathway: 5-amino-1-(5-phospho-D-ribosyl)imidazole from N(2)-formyl-N(1)-(5-phospho-D-ribosyl)glycinamide
Step 1 of 2: phosphoribosylformylglycinamidine synthase (EC 6.3.5.3). Genes: purL (SCL_0770, A0A1B4XE47)
  N(2)-formyl-N(1)-(5-phospho-beta-D-ribosyl)glycinamide + L-glutamine + ATP + H2O = 2-formamido-N(1)-(5-O-phospho-beta-D-ribosyl)acetamidine + L-glutamate + ADP + phosphate + H(+) [RHEA:17129]
Step 2 of 2: phosphoribosylformylglycinamidine cyclo-ligase (EC 6.3.3.1). Genes: purM (SCL_0488, A0A1B4XDG0)
  2-formamido-N(1)-(5-O-phospho-beta-D-ribosyl)acetamidine + ATP = 5-amino-1-(5-phospho-beta-D-ribosyl)imidazole + ADP + phosphate + H(+) [RHEA:23032]

Sub-pathway: 5-amino-1-(5-phospho-D-ribosyl)imidazole-4-carboxylate from 5-amino-1-(5-phospho-D-ribosyl)imidazole (N5-CAIR route)
Step 1 of 2: 5-(carboxyamino)imidazole ribonucleotide synthase (EC 6.3.4.18). Genes: purK (SCL_2381, A0A1B4XIN4)
  5-amino-1-(5-phospho-beta-D-ribosyl)imidazole + hydrogencarbonate + ATP = 5-carboxyamino-1-(5-phospho-D-ribosyl)imidazole + ADP + phosphate + 2 H(+) [RHEA:19317]
Step 2 of 2: 5-(carboxyamino)imidazole ribonucleotide mutase (EC 5.4.99.18). Genes: purE (SCL_2382, A0A1B4XIP0)
  5-carboxyamino-1-(5-phospho-D-ribosyl)imidazole + H(+) = 5-amino-1-(5-phospho-D-ribosyl)imidazole-4-carboxylate [RHEA:13193]

Sub-pathway: 5-amino-1-(5-phospho-D-ribosyl)imidazole-4-carboxamide from 5-amino-1-(5-phospho-D-ribosyl)imidazole-4-carboxylate
Step 1 of 2: phosphoribosylaminoimidazolesuccinocarboxamide synthase (EC 6.3.2.6). Genes: purC (SCL_2377, A0A1B4XIM7)
  5-amino-1-(5-phospho-D-ribosyl)imidazole-4-carboxylate + L-aspartate + ATP = (2S)-2-[5-amino-1-(5-phospho-beta-D-ribosyl)imidazole-4-carboxamido]succinate + ADP + phosphate + 2 H(+) [RHEA:22628]
Step 2 of 2: adenylosuccinate lyase (EC 4.3.2.2). Genes: SCL_1975 (A0A1B4XHJ6)
  N(6)-(1,2-dicarboxyethyl)-AMP = fumarate + AMP [RHEA:16853]
  (2S)-2-[5-amino-1-(5-phospho-beta-D-ribosyl)imidazole-4-carboxamido]succinate = 5-amino-1-(5-phospho-beta-D-ribosyl)imidazole-4-carboxamide + fumarate [RHEA:23920]
